A KEGG organism pathway
Organism: Thermoanaerobacterium saccharolyticum (Prokaryotes > Bacteria > Clostridia > Thermoanaerobacterium)
The steps and any description are KEGG's general ones. This genome's genes are matched to them by orthology.

## Reactions
L-Methionine => S-Adenosyl-L-methionine. Orthophosphate + Diphosphate + S-Adenosyl-L-methionine <=> ATP + L-Methionine + H2O (R00177, EC 2.5.1.6). Catalysed by S-adenosylmethionine synthetase: Tsac_0002.
cis-beta-D-Glucosyl-2-hydroxycinnamate => cis-2-Hydroxycinnamate. cis-beta-D-Glucosyl-2-hydroxycinnamate + H2O <=> cis-2-Hydroxycinnamate + D-Glucose (R04998, EC 3.2.1.21). Catalysed by beta-glucosidase: Tsac_0339, Tsac_2208.
3-Dehydroshikimate => 3,5-Dehydroshikimate. 3-Dehydroshikimate + NADP+ <=> 3,5-Dehydroshikimate + NADPH + H+ (R12885, EC 1.1.1.25). Catalysed by shikimate dehydrogenase: Tsac_1959.

This pathway is Biosynthesis of various plant secondary metabolites - Thermoanaerobacterium saccharolyticum.
KEGG pathway tsh00999
Class: Metabolism > Biosynthesis of other secondary metabolites
